Organism: Calamus simplicifolius
Source: MapMan bin assignment (PLAZA 5.0)

Genes assigned to this bin (5):
CALSI_Maker00013069, CALSI_Maker00015377, CALSI_Maker00018203, CALSI_Maker00027600, CALSI_Maker00029824

MapMan bin: Protein biosynthesis > ribosome biogenesis > small ribosomal subunit (SSU) > SSU proteome > component RPS25
Identifier: 17.1.3.1.26
Parent bin: Protein biosynthesis > ribosome biogenesis > small ribosomal subunit (SSU) > SSU proteome
